One subsystem of AGORA2 Anaerococcus lactolyticus ATCC 51172, a genome-scale metabolic model of Anaerococcus lactolyticus ATCC 51172, version 2.01: 6 reactions and 5 genes.

1. acyl-CoA dehydrogenase (butanoyl-CoA)
   crotonoyl-CoA(4-) + H+ + NADH -> Butanoyl-CoA + NAD+  (cytosol)
   Genes: HMPREF0072_RS06145 or HMPREF0072_RS00120 or HMPREF0072_RS11230

2. Butyryl-CoA:acetate CoA-transferase, EC 2.8.3.8
   Acetate + Butanoyl-CoA -> Acetyl-CoA + Butyrate  (cytosol)

3. Conversion of crotonoyl-CoA to butyryl-CoA by Bcd-Etf complex
   crotonoyl-CoA(4-) + Oxidized ferredoxin + 2 H+ + 2 NADH <-> Butanoyl-CoA + Reduced ferredoxin + 2 NAD+  (cytosol)

4. Ferredoxin:NAD oxidoreductase, generating a proton motive force, EC 1.18.1.3
   Reduced ferredoxin [cytosol] + NAD+ [cytosol] <-> Oxidized ferredoxin [cytosol] + H+ [extracellular space] + NADH [cytosol]

5. acetoacetyl-CoA reductase reversible
   Acetoacetyl-CoA + H+ + NADPH -> (S)-3-hydroxybutanoyl-CoA(4-) + NADP+  (cytosol)
   Genes: HMPREF0072_RS07340 or HMPREF0072_RS00100

6. (S)-3-Hydroxybutanoyl-coa[c] 3-epimerase, EC 5.1.2.3
   (S)-3-hydroxybutanoyl-CoA(4-) <-> (R)-3-hydroxybutanoyl-CoA(4-)  (cytosol)

Genes: HMPREF0072_RS06145, HMPREF0072_RS00120, HMPREF0072_RS11230, HMPREF0072_RS07340, HMPREF0072_RS00100

Subsystem: Butanoate metabolism